# Coenzyme metabolism > iron-sulfur cluster assembly machinery > plastidial SUF system > assembly phase > SUF-BCD scaffold complex > component SUF-C

Organism: Zea mays
Source: MapMan bin assignment (MapMan store resource 537)

Genes assigned to this bin (1):
- LOC100273146 (uncharacterized LOC100273146)

Identifier: 7.11.1.1.1.2
Parent bin: Coenzyme metabolism > iron-sulfur cluster assembly machinery > plastidial SUF system > assembly phase > SUF-BCD scaffold complex
